Pathway: Base excision repair - Epinephelus fuscoguttatus (brown-marbled grouper)
KEGG pathway efo03410
Organism: Epinephelus fuscoguttatus (brown-marbled grouper) (Eukaryotes > Animals > Fishes > other Teleostei)
Derived from the reference map by orthology, which does not show that the pathway is active here.
Class: Genetic Information Processing > Replication and repair

Base excision repair (BER) is the predominant DNA damage repair pathway for the processing of small base lesions, derived from oxidation and alkylation damages. BER is normally defined as DNA repair initiated by lesion-specific DNA glycosylases and completed by either of the two sub-pathways: short-patch BER where only one nucleotide is replaced and long-patch BER where 2-13 nucleotides are replaced. Each sub-pathway of BER relies on the formation of protein complexes that assemble at the site of the DNA lesion and facilitate repair in a coordinated fashion. This process of complex formation appears to provide an increase in specificity and efficiency to the BER pathway, thereby facilitating the maintenance of genome integrity by preventing the accumulation of highly toxic repair intermediates.

## Genes
  mpg (125879371): DNA-3-methyladenine glycosylase [K03652; EC 3.2.2.21]
  pold1 (125880003): DNA polymerase delta catalytic subunit isoform X1 [K02327; EC 2.7.7.7]
  si:ch211-141o9.10 (125880476): probable endonuclease 4 [K10771; EC 3.1.11.2]
  tdp1 (125880598): tyrosyl-DNA phosphodiesterase 1 [K10862; EC 3.1.4.-]
  125881084: poly(ADP-ribose) glycohydrolase [K07759; EC 3.2.1.143]
  pole3 (125881226): DNA polymerase epsilon subunit 3 [K02326; EC 2.7.7.7]
  fen1 (125881768): flap endonuclease 1 [K04799; EC 3.1.-.-]
  apex1 (125882958): DNA-(apurinic or apyrimidinic site) endonuclease [K10771; EC 3.1.11.2]
  polg2 (125884837): DNA polymerase subunit gamma-2, mitochondrial [K02333]
  poll (125885412): DNA polymerase lambda [K03512; EC 2.7.7.7, 4.2.99.-]
  aptx (125885520): aprataxin isoform X1 [K10863; EC 3.6.1.70, 3.6.1.71, 3.6.1.72]
  pold4 (125885619): DNA polymerase delta subunit 4 isoform X1 [K03505]
  nthl1 (125886311): endonuclease III-like protein 1 isoform X1 [K10773; EC 3.2.2.-, 4.2.99.18]
  rfc1 (125886444): replication factor C subunit 1 [K10754]
  neil1 (125887467): endonuclease 8-like 1 [K10567; EC 3.2.2.-, 4.2.99.18]
  polg (125887612): DNA polymerase subunit gamma-1 [K02332; EC 2.7.7.7]
  tdg.1 (125887873): thymine DNA glycosylase, tandem duplicate 1 isoform X1 [K20813; EC 3.2.2.29]
  tdg.2 (125887916): G/T mismatch-specific thymine DNA glycosylase isoform X1 [K20813; EC 3.2.2.29]
  125888712: bifunctional polynucleotide phosphatase/kinase [K08073; EC 3.1.3.32, 2.7.1.78]
  hmgb1b (125889331): high mobility group protein B1b [K10802]
  pold2 (125889786): DNA polymerase delta subunit 2 [K02328]
  rfc5 (125890134): replication factor C subunit 5 [K10756]
  125890461: uracil-DNA glycosylase [K03648; EC 3.2.2.27]
  125890464: uracil-DNA glycosylase [K03648; EC 3.2.2.27]
  polb (125890624): DNA polymerase beta [K02330; EC 2.7.7.7, 4.2.99.-]
  pcna (125890677): proliferating cell nuclear antigen [K04802]
  pole (125890708): DNA polymerase epsilon catalytic subunit A isoform X1 [K02324; EC 2.7.7.7]
  mbd4 (125891921): methyl-CpG-binding domain protein 4 isoform X1 [K10801; EC 3.2.2.-]
  rfc2 (125892264): replication factor C subunit 2 [K10755]
  ogg1 (125892314): N-glycosylase/DNA lyase [K03660; EC 3.2.2.-, 4.2.99.18]
  xrcc1 (125893349): DNA repair protein XRCC1 [K10803]
  parp3 (125893372): protein mono-ADP-ribosyltransferase PARP3 [K10798; EC 2.4.2.-]
  neil3 (125894031): endonuclease 8-like 3 [K10569; EC 3.2.2.-, 4.2.99.18]
  pole4 (125895506): DNA polymerase epsilon subunit 4 [K03506; EC 2.7.7.7]
  mutyh (125895676): adenine DNA glycosylase [K03575; EC 3.2.2.31]
  rfc4 (125895892): replication factor C subunit 4 [K10755]
  smug1 (125896344): single-strand-selective monofunctional uracil-DNA glycosylase 1 [K10800; EC 3.2.2.-]
  parp1 (125897230): poly [ADP-ribose] polymerase 1 [K24070; EC 2.4.2.30]
  lig3 (125897810): DNA ligase 3 isoform X1 [K10776; EC 6.5.1.1]
  125898058: high mobility group protein B1 [K10802]
  rfc3 (125898493): replication factor C subunit 3 [K10756]
  parp4 (125900181): protein mono-ADP-ribosyltransferase PARP4 isoform X1 [K10798; EC 2.4.2.-]
  pole2 (125901045): DNA polymerase epsilon subunit 2 [K02325; EC 2.7.7.7]
  adprs (125901365): ADP-ribosylhydrolase ARH3 [K11687; EC 3.2.1.143]
  pold3 (125901653): DNA polymerase delta subunit 3 [K03504]
  parp2 (125901871): poly [ADP-ribose] polymerase 2 [K28005; EC 2.4.2.30]
  zgc:110269 (125902146): probable flap endonuclease 1 homolog [K04799; EC 3.1.-.-]
  lig1 (125902338): DNA ligase 1 [K10747; EC 6.5.1.1, 6.5.1.6, 6.5.1.7]
  parga (125903173): poly(ADP-ribose) glycohydrolase isoform X1 [K07759; EC 3.2.1.143]
  pargl (125905710): poly(ADP-ribose) glycohydrolase [K07759; EC 3.2.1.143]
